# Cell cycle organisation > DNA replication > maturation > ribonuclease H2 complex > subunit B

Organism: Vaccinium macrocarpon
Source: MapMan bin assignment (PLAZA 5.0)

Genes assigned to this bin (1):
- vmacro05085

Identifier: 13.2.4.1.2
Parent bin: Cell cycle organisation > DNA replication > maturation > ribonuclease H2 complex
